GDP-L-fucose biosynthesis via de novo pathway in Ornatilinea apprima

Class: Nucleotide-sugar biosynthesis. Proteins placed by automatic annotation (unreviewed entries).

Sub-pathway: GDP-L-fucose from GDP-alpha-D-mannose
Step 2 of 2: GDP-L-fucose synthase (EC 1.1.1.271). Genes: fcl (ADN00_12095, A0A0P6X790)
  GDP-beta-L-fucose + NADP(+) = GDP-4-dehydro-alpha-D-rhamnose + NADPH + H(+) [RHEA:18885]
